Isoleucine, leucine, valine biosynthesis in Zhouia spongiae HN-Y44

Genome GCF_022760175.1 (Bacteroidota); 10 of 11 orthologous groups present.

- IlvA, Threonine deaminase (COG1171; EC 4.3.1.19): MQE36_RS14330 (WP_242936662.1, 421 aa)
  L-threonine = 2-oxobutanoate + NH4(+)
- IlvB, Acetolactate synthase large subunit (COG0028; EC 2.2.1.6): MQE36_RS14345 (WP_242936665.1, 577 aa)
  2 pyruvate + H(+) = (2S)-2-acetolactate + CO2
- IlvH, Acetolactate synthase small subunit (COG0440; EC 2.2.1.6): MQE36_RS14340 (WP_242936664.1, 177 aa)
  2 pyruvate + H(+) = (2S)-2-acetolactate + CO2
- IlvC, Ketol-acid reductoisomerase (COG0059; EC 1.1.1.86): MQE36_RS14335 (WP_242936663.1, 491 aa)
  (1) (2R)-2,3-dihydroxy-3-methylbutanoate + NADP(+) = (2S)-2-acetolactate + NADPH + H(+). (2) (2R,3R)-2,3-dihydroxy-3-methylpentanoate + NADP(+) = (S)-2-ethyl-2-hydroxy-3-oxobutanoate + NADPH + H(+)
- IlvD, Dihydroxyacid dehydratase (COG0129; EC 4.2.1.9): MQE36_RS14350 (WP_242936666.1, 559 aa)
  (2R)-2,3-dihydroxy-3-methylbutanoate = 3-methyl-2-oxobutanoate + H2O
- LeuA, Isopropylmalate synthase (COG0119; EC 2.3.3.13): MQE36_RS00585 (WP_242937272.1, 287 aa), MQE36_RS12680 (WP_242936349.1, 390 aa)
  3-methyl-2-oxobutanoate + acetyl-CoA + H2O = (2S)-2-isopropylmalate + CoA + H(+)
- LeuC, 3-isopropylmalate dehydratase large subunit (COG0065; EC 4.2.1.33): MQE36_RS12675 (WP_242936348.1, 468 aa)
  (2R,3S)-3-isopropylmalate = (2S)-2-isopropylmalate
- LeuD, 3-isopropylmalate dehydratase small subunit (COG0066; EC 4.2.1.33): MQE36_RS12670 (WP_242936347.1, 196 aa)
  (2R,3S)-3-isopropylmalate = (2S)-2-isopropylmalate
- IlvE, Branched-chain amino acid aminotransferase (COG0115; EC 2.6.1.42): MQE36_RS03850 (WP_242937855.1, 287 aa), MQE36_RS09770 (WP_242935795.1, 359 aa), MQE36_RS11860 (WP_242936190.1, 281 aa)
  L-leucine + 2-oxoglutarate = 4-methyl-2-oxopentanoate + L-glutamate
- AspB, Alanine aminotransferase (COG0436; EC 2.6.1.2): MQE36_RS01280 (WP_242937398.1, 396 aa), MQE36_RS01935 (WP_242937519.1, 381 aa), MQE36_RS09480 (WP_242935739.1, 395 aa)
  L-alanine + 2-oxoglutarate = pyruvate + L-glutamate
Not found in this genome: TyrB (COG1448)
